L-leucine biosynthesis in Chryseobacterium taiwanense

Class: Amino-acid biosynthesis. Proteins placed by automatic annotation (unreviewed entries).

Sub-pathway: L-leucine from 3-methyl-2-oxobutanoate
Step 2 of 4: 3-isopropylmalate dehydratase (EC 4.2.1.33). Genes: leuD (RM51_09955, A0A0B4D2X1), leuC (RM51_09960, A0A0B4E8J7)
  (2R,3S)-3-isopropylmalate = (2S)-2-isopropylmalate [RHEA:32287]
Step 3 of 4: 3-isopropylmalate dehydrogenase (EC 1.1.1.85). Genes: leuB (RM51_09950, A0A0B4D8E8)
  (2R,3S)-3-isopropylmalate + NAD(+) = 4-methyl-2-oxopentanoate + CO2 + NADH [RHEA:32271]
Step 4 of 4: branched-chain-amino-acid transaminase (EC 2.6.1.42). Genes: RM51_04105 (A0A0B4CRS8)
  L-isoleucine + 2-oxoglutarate = (S)-3-methyl-2-oxopentanoate + L-glutamate [RHEA:24801]
  L-leucine + 2-oxoglutarate = 4-methyl-2-oxopentanoate + L-glutamate [RHEA:18321]
  L-valine + 2-oxoglutarate = 3-methyl-2-oxobutanoate + L-glutamate [RHEA:24813]
Step 4 of 4: branched-chain-amino-acid transaminase (EC 2.6.1.42). Genes: ilvE (RM51_11150, A0A0B4DEM4)
  L-valine + 2-oxoglutarate = 3-methyl-2-oxobutanoate + L-glutamate [RHEA:24813]
  L-leucine + 2-oxoglutarate = 4-methyl-2-oxopentanoate + L-glutamate [RHEA:18321]
  L-isoleucine + 2-oxoglutarate = (S)-3-methyl-2-oxopentanoate + L-glutamate [RHEA:24801]
